Starch and sucrose metabolism - Mycobacterium seoulense
KEGG pathway mseo00500
Organism: Mycobacterium seoulense (Prokaryotes > Bacteria > Actinomycetota > Mycobacterium)
Projected from a reference pathway through KEGG orthologs, so not all of it need apply to this organism.
Class: Metabolism > Carbohydrate metabolism

[Glycogen biosynthesis, glucose-1P => glycogen/starch (module M00854, complete in this genome)]
1. D-Glucose 1-phosphate => UDP-glucose. UTP + D-Glucose 1-phosphate <=> Diphosphate + UDP-glucose (R00289, EC 2.7.7.9). Catalysed by UTP--glucose-1-phosphate uridylyltransferase: galU (MSEO_28590).
2. UDP-glucose => Amylose. UDP-glucose + Amylose <=> UDP + Amylose (R00292, EC 2.4.1.11). Catalysed by glycogen synthase: MSEO_03590.
3. From the substrate of step 1: D-Glucose 1-phosphate => ADP-glucose. ATP + D-Glucose 1-phosphate <=> Diphosphate + ADP-glucose (R00948, EC 2.7.7.27). Catalysed by glucose-1-phosphate adenylyltransferase: glgC (MSEO_25630).
4. ADP-glucose => Amylose. Reaction R02421. No gene is listed for this step.
5. Amylose <=> Starch (R02110, EC 2.4.1.18). Catalysed by 1,4-alpha-glucan branching enzyme: glgB (MSEO_24430); 1,4-alpha-glucan branching enzyme: MSEO_03600.

[Trehalose biosynthesis, D-glucose-1P => trehalose (module M00565, partly present)]
1. D-Glucose 1-phosphate => ADP-glucose. Reaction R00948 (glgC), as in step 3 of module M00854.
2. ADP-glucose => Amylose. Reaction R02421. No gene is listed for this step.
3. Amylose => Starch. Reaction R02110 (glgB, MSEO_03600), as in step 5 of module M00854.
4. Starch => Maltodextrin. Starch + n H2O <=> (n+1) Maltodextrin (R11261, EC 3.2.1.68). Catalysed by isoamylase: glgX_1 (MSEO_01300), glgX_2 (MSEO_10540).
5. Maltodextrin <=> 1-alpha-D-[(1->4)-alpha-D-Glucosyl](n-1)-alpha-D-glucopyranoside (R01824, EC 5.4.99.15). Catalysed by (1->4)-alpha-D-glucan 1-alpha-D-glucosylmutase: treY (MSEO_10530).
6. 1-alpha-D-[(1->4)-alpha-D-Glucosyl](n-1)-alpha-D-glucopyranoside => alpha,alpha-Trehalose. 1-alpha-D-[(1->4)-alpha-D-Glucosyl](n-1)-alpha-D-glucopyranoside + H2O <=> alpha,alpha-Trehalose + Maltodextrin (R11256, EC 3.2.1.141). Catalysed by maltooligosyltrehalose trehalohydrolase: treZ (MSEO_10520).

[Glycogen degradation, glycogen => glucose-6P (module M00855, partly present)]
1. Starch => D-Glucose 1-phosphate. Starch + Orthophosphate <=> Amylose + D-Glucose 1-phosphate (R02111, EC 2.4.1.1). Catalysed by glycogen phosphorylase: MSEO_02560, glgP (MSEO_24410); 4-alpha-glucanotransferase: malQ_1 (MSEO_13720), malQ_2 (MSEO_39220).
2. D-Glucose 1-phosphate <=> D-Glucose 6-phosphate (R08639, EC 5.4.2.2). Catalysed by phosphoglucomutase: pgmA (MSEO_02440).

[Further reactions]
* D-Glucose => D-Glucose 6-phosphate. ATP + D-Glucose <=> ADP + D-Glucose 6-phosphate (R00299, EC 2.7.1.2). Catalysed by glucokinase: MSEO_47960.
* alpha,alpha-Trehalose => D-Glucose. alpha,alpha-Trehalose + H2O <=> 2 D-Glucose (R00010, EC 3.2.1.28). Catalysed by alpha,alpha-trehalase: MSEO_01140; alpha,alpha-trehalase: MSEO_22050.
* D-Glucose 6-phosphate <=> D-Fructose 6-phosphate (R00771, EC 5.3.1.9). Catalysed by glucose-6-phosphate isomerase: pgi (MSEO_28910).
* UDP-glucose + D-Glucose 6-phosphate => alpha,alpha'-Trehalose 6-phosphate. UDP-glucose + alpha-D-Glucose 6-phosphate <=> UDP + alpha,alpha'-Trehalose 6-phosphate (R02737, EC 2.4.1.15). Catalysed by trehalose 6-phosphate synthase: otsA (MSEO_33750).
* alpha,alpha'-Trehalose 6-phosphate => alpha,alpha-Trehalose. alpha,alpha'-Trehalose 6-phosphate + H2O <=> alpha,alpha-Trehalose + Orthophosphate (R02778, EC 3.1.3.12). Catalysed by trehalose 6-phosphate phosphatase: otsB (MSEO_49910).
* D-Glucose 1-phosphate + ADP-glucose => alpha-Maltose 1-phosphate. ADP-glucose + D-Glucose 1-phosphate <=> ADP + alpha-Maltose 1-phosphate (R11530, EC 2.4.1.342). Catalysed by alpha-maltose-1-phosphate synthase: glgA (MSEO_25640).
* alpha-Maltose 1-phosphate => Amylose. alpha-Maltose 1-phosphate + Amylose(n) <=> Orthophosphate + Amylose(n+2) (R09994, EC 2.4.99.16). Catalysed by starch synthase (maltosyl-transferring): glgE (MSEO_24420).
* Cellobiose => D-Glucose. Cellobiose + H2O <=> 2 D-Glucose (R00306, EC 3.2.1.21). Catalysed by beta-glucosidase: bglS (MSEO_42700).
* Cellulose => Cellodextrin. Cellulose + H2O <=> Cellulose + Cellodextrin (R11307, EC 3.2.1.4). Catalysed by endoglucanase: celA1 (MSEO_36300).
* Cellodextrin => Cellobiose + D-Glucose. Cellodextrin + (n-2) H2O <=> (n-2) D-Glucose + Cellobiose (R02887, EC 3.2.1.21). Catalysed by beta-glucosidase: bglS.
* Cellodextrin <=> Cellobiose (R11308, EC 3.2.1.4). Catalysed by endoglucanase: celA1.
* Starch <=> Dextrin + Maltose (R02112, EC 3.2.1.1, 3.2.1.133). Catalysed by cyclomaltodextrinase / maltogenic alpha-amylase / neopullulanase: MSEO_14580; maltose alpha-D-glucosyltransferase / alpha-amylase: treS (MSEO_41530).
* Maltose => D-Glucose. Maltose + H2O <=> 2 D-Glucose (R00028, EC 3.2.1.20). Catalysed by alpha-glucosidase: aglA (MSEO_22840).
* Maltose <=> alpha,alpha-Trehalose (R01557, EC 5.4.99.16). Catalysed by maltose alpha-D-glucosyltransferase / alpha-amylase: treS.
* Maltose => D-Glucose + Amylose. Amylose + n D-Glucose <=> n Maltose (R05196, EC 2.4.1.25). Catalysed by 4-alpha-glucanotransferase: malQ_1, malQ_2.
* Maltose => alpha-Maltose 1-phosphate. ATP + Maltose <=> ADP + alpha-Maltose 1-phosphate (R09945, EC 2.7.1.175). Catalysed by maltokinase: mak (MSEO_41540).
* Cyclomaltodextrin => Maltodextrin. Cyclomaltodextrin + H2O <=> Maltodextrin (R03122, EC 3.2.1.54). Catalysed by cyclomaltodextrinase / maltogenic alpha-amylase / neopullulanase: MSEO_14580.
* Maltodextrin => Maltose. Maltodextrin + H2O <=> Maltose (R11262, EC 3.2.1.1, 3.2.1.133). Catalysed by cyclomaltodextrinase / maltogenic alpha-amylase / neopullulanase: MSEO_14580; maltose alpha-D-glucosyltransferase / alpha-amylase: treS.
* Sucrose => D-Glucose + D-Fructose. Sucrose + H2O <=> D-Fructose + D-Glucose (R00801, EC 3.2.1.20). Catalysed by alpha-glucosidase: aglA.
* D-Fructose => D-Fructose 6-phosphate. ATP + D-Fructose <=> ADP + D-Fructose 6-phosphate (R00760, EC 2.7.1.4). Catalysed by fructokinase: MSEO_29080.
* beta-D-Glucoside => D-Glucose. beta-D-Glucoside + H2O <=> D-Glucose + ROH (R03527, EC 3.2.1.21). Catalysed by beta-glucosidase: bglS.

[Modules complete in this genome]
* Glycogen biosynthesis, glucose-1P => glycogen/starch (M00854)
